Organism: Oleispira antarctica RB-8, genome GCA_000967895.1 (Gammaproteobacteria); 3 of 5 orthologous groups of one pathway present.

- XapA, Purine nucleoside phosphorylase (COG0005; EC 2.4.2.1): OLEAN_C17000 (CCK75876.1, 248 aa)
  (1) a purine D-ribonucleoside + phosphate = a purine nucleobase + alpha-D-ribose 1-phosphate. (2) a purine 2'-deoxy-D-ribonucleoside + phosphate = a purine nucleobase + 2-deoxy-alpha-D-ribose 1-phosphate
- HptA, Hypoxanthine-guanine phosphoribosyltransferase (COG0634; EC 2.4.2.8): OLEAN_C30850 (CCK77261.1, 187 aa)
  IMP + diphosphate = hypoxanthine + 5-phospho-alpha-D-ribose 1-diphosphate
- Hpt1, Hypoxanthine phosphoribosyltransferase (COG2236; EC  2.4.2.8;EC 2.4.2.22): OLEAN_C24090 (CCK76585.1, 188 aa), OLEAN_C32250 (CCK77401.1, 190 aa), OLEAN_C32260 (CCK77402.1, 197 aa)
  IMP + diphosphate = hypoxanthine + 5-phospho-alpha-D-ribose 1-diphosphate; XMP + diphosphate = xanthine + 5-phospho-alpha-D-ribose 1-diphosphate
Not found in this genome: DeoD (COG0813), Apt (COG0503)

Pathway or system: Purine salvage.
